RNA processing > RNA surveillance > mRNA deadenylation-dependent decay > mRNA deadenylation > CCR4-NOT complex > deadenylase component CCR4
Brassica napus, MapMan bin assignment (PLAZA 5.0)

Identifier: 16.4.2.1.2.1
Parent bin: RNA processing > RNA surveillance > mRNA deadenylation-dependent decay > mRNA deadenylation > CCR4-NOT complex

Genes assigned to this bin (8):
C06p25500 C06p25520 A04p02520 A07p24200 C04p33940 C08p33930 A07p24220 A09p51110
